thiamine diphosphate biosynthesis IV (eukaryotes)

Organism: Manihot esculenta
Source: CassavaCyc enzyme list, placed on PMN pathways by enzyme name (computationally predicted pathway/genome database)

Reaction steps:
1. 4-methyl-5-(2-phosphooxyethyl)thiazole + 4-amino-2-methyl-5-(diphosphooxymethyl)pyrimidine + H+ => thiamine phosphate + diphosphate (EC 2.5.1.3; THI-P-SYN-RXN)
   enzyme: thiamine phosphate synthase, encoded by Manes.10G122900, Manes.18G000600
2. thiamine phosphate + H2O => thiamine + phosphate (EC 3.1.3.100; RXNQT-4191)
   no enzyme is linked to this step in the database
3. thiamine + ATP => H+ + thiamine diphosphate + AMP (EC 2.7.6.2; THIAMIN-PYROPHOSPHOKINASE-RXN)
   enzyme: thiamine pyrophosphokinase, encoded by Manes.05G063600, Manes.16G071100, Manes.01G217400

Genes (5): Manes.10G122900, Manes.18G000600, Manes.05G063600, Manes.16G071100, Manes.01G217400

Identifier: PWY-6908
Synonyms: thiamin diphosphate biosynthesis IV (eukaryotes); vitamin B1 biosynthesis IV (eukaryotes); thiamine diphosphate biosynthesis (plants)
Pathway class: Thiamine Diphosphate Biosynthesis
Part of: superpathway of thiamine diphosphate biosynthesis III (eukaryotes)
Linked pathways: 4-amino-2-methyl-5-(diphosphooxymethyl)pyrimidine -> 4-amino-2-methyl-5-diphosphomethylpyrimidine biosynthesis II; 4-methyl-5-(2-phosphooxyethyl)thiazole -> thiazole biosynthesis III
Evidence in the reference record: computational

Summary (from the reference record of this pathway):
General Background Thiamine diphosphate, also known as vitamin B1, is known to play a fundamental role in energy metabolism. It is an essential cofactor for a variety of enzymes such as transketolase, pyruvate dehydrogenase, pyruvate decarboxylase, and α-ketoglutarate dehydrogenase [PMID 15326535]. Its discovery followed from the original early research on the anti-beriberi factor found in rice bran. Beriberi, a neurological disease, was particularly prevalent in Asia, where the refining of rice resulted in the removal of the thiamine-containing husk. Thiamine is synthesized de novo by microorganisms, plants and some lower eukaryotes (e.g. Plasmodium), but not by higher eukaryotes, which must obtain it through their diet. About This Pathway Thiamine biosynthesis is composed of the separate formation of the pyrimidine and thiazole moieties, which are subsequently coupled to form thiamine phosphate (see thiamine diphosphate biosynthesis II (Bacillus)). This pathway describes the last part of the thiamine biosynthesis pathway in Staphylococcus aureus - the coupling of the two moieties of thiamine, the thiazole and the pyrimidine, forming thiamine phosphate, and its phosphorylation to the biologically active form, thiamine diphosphate. While most bacteria achieve this phosphorylation in a single step, catalyzed by thiamine monophosphate kinase (thiL) (see thiamine diphosphate biosynthesis II (Bacillus)), eukaryotes lack that enzyme and instead utilize a pathway where thiamine phosphate is first dephosphorylated to thiamine, which is then diphosphorylated to thiamine diphosphate (see superpathway of thiamine diphosphate biosynthesis III (eukaryotes)) [PMID 19888457]. The first step in this pathway is catalyzed in Arabidopsis by the TH1 gene product, a multifunctional, chloroplast-localized protein capable of catalyzing several sequential steps in thiamine (vitamin B1) biosynthesis [PMID 17174261, 16666289]. The next step, Thiamine phosphate phosphatase, has been detected in partially purified Arabidopsis extracts, and was associated with a low molecular weight (~10 kD) protein [PMID 16666289]. However, the exact identity of this enzyme is still not known. The last step in the pathway is catalyzed in Arabidopsis by two similar cytosolic proteins, TPK1 and TPK2 [PMID 17611796]. The subcellular compartmentalization of thiamine biosynthesis is a subject of on-going investigation. While the Arabidopsis proteins TH1, ThiC, and TH1, which catalyze the early parts of the pathway, all localize to the chloroplasts [PMID 18048325, 18332905, 17174261, 11575719], the downstream TPK1 and TPK2 enzymes are both cytosolic in Arabidopsis [PMID 17611796], suggesting that intermediates in the vitamin B1 biosynthesis pathway may need to be transported out of organelles for TPP synthesis to be completed.
